Glyoxylate and dicarboxylate metabolism in Halopseudomonas xiamenensis
Subsystem of 157792.3 (emmamglass/ProbioticsAndWomensHealth), a genome-scale metabolic model of Halopseudomonas xiamenensis. It holds 13 reactions and 33 genes.
The model file names no subsystems; reactions are grouped by the subsystem or pathway that their identifiers have in BiGG, VMH, KEGG or MetaCyc, so a group may be only a fragment of its pathway.
Gene identifiers with a prefix, such as psed:DM292_15590, appear to be sequence matches in KEGG and can belong to other species.

1. Phosphoglycolate Phosphatase, Glyoxysomal, EC 3.1.3.18
   2-Phosphoglycolate + H2O -> Phosphate + Glycolate  (cytosol)
   Genes: psed:DM292_15590 or chel:AL346_22045 or bana:BARAN1_0588 or psos:POS17_1803

2. (S)-2-Hydroxy-Acid Oxidase, EC 1.1.3.15
   Glycolate + O2 -> Glyoxalate + H2O2  (cytosol)
   Genes: avn:Avin_43330 or phy:AJ81_05065 or pstt:CH92_01800 or pall:UYA_00880

3. ICL, EC 4.1.3.1
   D-threo-Isocitric acid <-> Succinate + Glyoxalate  (cytosol)
   Genes: pbm:CL52_10310

4. 2-Keto-4-Hydroxyglutaric Aldolase, EC 4.1.3.16, 4.1.3.42
   4-Hydroxy-2-oxoglutarate <-> Pyruvate + Glyoxalate  (cytosol)
   Genes: pkc:PKB_3916

5. Glyoxylate Reductase (Nadp+), EC 1.1.1.26, 1.1.1.79
   NADP + Glycolate <-> NADPH + Glyoxalate + H+  (cytosol)
   Genes: psos:POS17_1008

6. Glycolate dehydrogenase (NAD), EC 1.1.1.26, 1.1.1.29, 1.1.99.14
   NAD + Glycolate <-> NADH + Glyoxalate + H+  (cytosol)
   Genes: pfl:PFL_5121

7. CAT, EC 1.11.1.21, 1.11.1.6
   2 H2O2 -> 2 H2O + O2  (cytosol)
   Genes: psj:PSJM300_16790 or psj:PSJM300_19100

8. (2S)-ethylmalonyl-CoA epimerase, EC 5.1.99.1
   Ethylmalonyl-CoA <-> (2R)-ethylmalonyl-CoA  (cytosol)
   Genes: pya:PYCH_16970 or alh:G6N82_09305 or aza:AZKH_2297 or sphj:BSL82_14150

9. (R,R)-Tartrate Hydro-Lyase (Oxaloacetate-Forming), EC 4.2.1.32
   Tartrate -> H2O + Oxaloacetate  (cytosol)
   Genes: pset:THL1_3206 or pset:THL1_3207

10. Formyltetrahydrofolate Hydrolase, EC 3.5.1.10
   H2O + 10-Formyltetrahydrofolate <-> Formate + H+ + Tetrahydrofolate  (cytosol)
   Genes: palc:A0T30_16950

11. Nad+ Oxidoreductase, EC 1.17.1.9, 1.2.1.2
   NAD + Formate -> NADH + CO2  (cytosol)
   Genes: tbh:Tbon_13510 or meu:ACJ67_12650 or atu:Atu1548

12. Aminomethyltransferase, EC 1.4.4.2, 1.8.1.4, 2.1.2.10
   Glycine + Tetrahydrofolate + NAD <-> 5-10-Methylenetetrahydrofolate + NADH + CO2 + NH3  (cytosol)
   Genes: hgi:ABY42_14755 or pstu:UIB01_00920 or psj:PSJM300_13480 or palc:A0T30_03305 or ltr:EVS81_12855 or mym:A176_000558 or acx:Achr_36600 or tfr:BR63_11875

13. (3R)-3-Hydroxybutanoyl-CoA hydro-lyase, EC 4.2.1.55
   (R)-3-Hydroxybutanoyl-CoA <-> H2O + Crotonyl-CoA  (cytosol)
   Genes: pbb:AKN87_01285

Genes: avn:Avin_43330, phy:AJ81_05065, pstt:CH92_01800, pall:UYA_00880, hgi:ABY42_14755, pstu:UIB01_00920, psj:PSJM300_13480, palc:A0T30_03305, ltr:EVS81_12855, mym:A176_000558, acx:Achr_36600, tfr:BR63_11875, psed:DM292_15590, chel:AL346_22045, bana:BARAN1_0588, psos:POS17_1803, psj:PSJM300_16790, psj:PSJM300_19100, tbh:Tbon_13510, meu:ACJ67_12650, atu:Atu1548, pya:PYCH_16970, alh:G6N82_09305, aza:AZKH_2297, sphj:BSL82_14150, pset:THL1_3206, pset:THL1_3207, palc:A0T30_16950, pbm:CL52_10310, pkc:PKB_3916, psos:POS17_1008, pbb:AKN87_01285, pfl:PFL_5121